Pathway: beta-Alanine metabolism - Kibdelosporangium phytohabitans
KEGG pathway kphy00410
Organism: Kibdelosporangium phytohabitans (Prokaryotes > Bacteria > Actinomycetota > Kibdelosporangium)
Genes are placed on KEGG's reference pathway by orthology. The organism may not use every step.
Class: Metabolism > Metabolism of other amino acids

Reactions
* Propanoyl-CoA <=> Propenoyl-CoA. Propanoyl-CoA + Oxygen <=> Propenoyl-CoA + Hydrogen peroxide (R12356, EC 1.3.3.6). Catalysed by acyl-CoA oxidase: AOZ06_31800.
* Propenoyl-CoA <=> 3-Hydroxypropionyl-CoA. 3-Hydroxypropionyl-CoA <=> Propenoyl-CoA + H2O (R03045, EC 4.2.1.17). Catalysed by enoyl-CoA hydratase: AOZ06_45830, AOZ06_50170; 3-hydroxyacyl-CoA dehydrogenase / enoyl-CoA hydratase / 3-hydroxybutyryl-CoA epimerase: AOZ06_15185.
* 3-Oxopropanoate => Acetyl-CoA. 3-Oxopropanoate + CoA + NAD+ <=> Acetyl-CoA + CO2 + NADH + H+ (R00705, EC 1.2.1.18, 1.2.1.27). Catalysed by malonate-semialdehyde dehydrogenase (acetylating) / methylmalonate-semialdehyde dehydrogenase: AOZ06_15100, AOZ06_51555.
* 3-Oxopropanoate => Acetyl-CoA. 3-Oxopropanoate + CoA + NADP+ <=> Acetyl-CoA + CO2 + NADPH + H+ (R00706, EC 1.2.1.18). Catalysed by malonate-semialdehyde dehydrogenase (acetylating) / methylmalonate-semialdehyde dehydrogenase: AOZ06_15100, AOZ06_51555.
* beta-Alanine <=> 3-Oxopropanoate. beta-Alanine + 2-Oxoglutarate <=> 3-Oxopropanoate + L-Glutamate (R00908, EC 2.6.1.19). Catalysed by 4-aminobutyrate aminotransferase: AOZ06_15095; 4-aminobutyrate aminotransferase / (S)-3-amino-2-methylpropionate transaminase / 5-aminovalerate transaminase: AOZ06_09940.
* beta-Alanine => Pantothenate. ATP + (R)-Pantoate + beta-Alanine <=> AMP + Diphosphate + Pantothenate (R02473, EC 6.3.2.1). Catalysed by pantoate--beta-alanine ligase: AOZ06_02235.
* L-Aspartate => beta-Alanine. L-Aspartate <=> beta-Alanine + CO2 (R00489, EC 4.1.1.11, 4.1.1.15). Catalysed by aspartate 1-decarboxylase: AOZ06_02240, AOZ06_18195; glutamate decarboxylase: AOZ06_10750, AOZ06_46560.
* 5,6-Dihydrouracil <=> 3-Ureidopropionate. 5,6-Dihydrouracil + H2O <=> 3-Ureidopropionate (R02269, EC 3.5.2.2). Catalysed by dihydropyrimidinase: AOZ06_15065.
* 3-Ureidopropionate <=> beta-Alanine. 3-Ureidopropionate + H2O <=> beta-Alanine + CO2 + Ammonia (R00905, EC 3.5.1.6). Catalysed by beta-ureidopropionase: AOZ06_15070; beta-ureidopropionase / N-carbamoyl-L-amino-acid hydrolase: AOZ06_47775.
* 3-Aminopropanal => beta-Alanine. 3-Aminopropanal + NAD+ + H2O <=> beta-Alanine + NADH + H+ (R00904, EC 1.2.1.3). Catalysed by aldehyde dehydrogenase (NAD+): AOZ06_11325, AOZ06_48655.
* 4-Aminobutyraldehyde => 4-Aminobutanoate. 4-Aminobutyraldehyde + NAD+ + H2O <=> 4-Aminobutanoate + NADH + H+ (R02549, EC 1.2.1.3). Catalysed by aldehyde dehydrogenase (NAD+): AOZ06_11325, AOZ06_48655.

Compounds on the reference map, across all species
Acetyl-CoA; L-Aspartate; Malonyl-CoA; beta-Alanine; Propanoyl-CoA; Uracil; L-Histidine; 3-Oxopropanoate; Spermidine; 4-Aminobutanoate; Malonate; Carnosine; 5,6-Dihydrouracil; 4-Aminobutyraldehyde; Spermine; Propynoate; Pantothenate; Propenoyl-CoA; 1,3-Diaminopropane; 3-Hydroxypropanoate; N-Acetyl-beta-alanine; beta-Alanyl-N(pi)-methyl-L-histidine; beta-Alanyl-CoA; 3-Ureidopropionate; D-4'-Phosphopantothenate; Quinolinate; beta-Alanyl-L-arginine; beta-Alanyl-L-lysine; 3-Aminopropanal; 3-Hydroxypropionyl-CoA; beta-Nitropropanoate; 3-Aminopropiononitrile

Related pathways
* Fatty acid biosynthesis; Pyrimidine metabolism; Alanine, aspartate and glutamate metabolism; Arginine and proline metabolism; Cyanoamino acid metabolism; Propanoate metabolism; Pantothenate and CoA biosynthesis
